L-lysine biosynthesis via DAP pathway in Tahibacter aquaticus

Class: Amino-acid biosynthesis. Proteins placed by automatic annotation (unreviewed entries).

Sub-pathway: (S)-tetrahydrodipicolinate from L-aspartate
Step 1 of 4: aspartate kinase (EC 2.7.2.4); homoserine dehydrogenase (EC 1.1.1.3). Genes: DFR29_10111 (A0A4R6Z944)
  L-aspartate + ATP = 4-phospho-L-aspartate + ADP [RHEA:23776]
  L-homoserine + NADP(+) = L-aspartate 4-semialdehyde + NADPH + H(+) [RHEA:15761]
  L-homoserine + NAD(+) = L-aspartate 4-semialdehyde + NADH + H(+) [RHEA:15757]
Step 2 of 4: aspartate-semialdehyde dehydrogenase (EC 1.2.1.11). Genes: asd (DFR29_107261, A0A4R6YWP6)
  L-aspartate 4-semialdehyde + phosphate + NADP(+) = 4-phospho-L-aspartate + NADPH + H(+) [RHEA:24284]
Step 3 of 4: 4-hydroxy-tetrahydrodipicolinate synthase (EC 4.3.3.7). Genes: dapA (DFR29_107302, A0A4V3DM91)
  L-aspartate 4-semialdehyde + pyruvate = (2S,4S)-4-hydroxy-2,3,4,5-tetrahydrodipicolinate + H2O + H(+) [RHEA:34171]
Step 4 of 4: 4-hydroxy-tetrahydrodipicolinate reductase (EC 1.17.1.8). Genes: dapB (DFR29_12550, A0A4R6YKC1)
  (S)-2,3,4,5-tetrahydrodipicolinate + NAD(+) + H2O = (2S,4S)-4-hydroxy-2,3,4,5-tetrahydrodipicolinate + NADH + H(+) [RHEA:35323]
  (S)-2,3,4,5-tetrahydrodipicolinate + NADP(+) + H2O = (2S,4S)-4-hydroxy-2,3,4,5-tetrahydrodipicolinate + NADPH + H(+) [RHEA:35331]

Sub-pathway: LL-2,6-diaminopimelate from (S)-tetrahydrodipicolinate (succinylase route)
Step 1 of 3: 2,3,4,5-tetrahydropyridine-2,6-dicarboxylate N-succinyltransferase (EC 2.3.1.117). Genes: dapD (DFR29_10639, A0A4R6YY26)
  (S)-2,3,4,5-tetrahydrodipicolinate + succinyl-CoA + H2O = (S)-2-succinylamino-6-oxoheptanedioate + CoA [RHEA:17325]
Step 3 of 3: succinyl-diaminopimelate desuccinylase (EC 3.5.1.18). Genes: dapE (DFR29_10641, A0A4R6YY22)
  N-succinyl-(2S,6S)-2,6-diaminopimelate + H2O = (2S,6S)-2,6-diaminopimelate + succinate [RHEA:22608]

Sub-pathway: DL-2,6-diaminopimelate from LL-2,6-diaminopimelate
Step 1 of 1: diaminopimelate epimerase (EC 5.1.1.7). Genes: dapF (DFR29_111208, A0A4V3DLU4)
  (2S,6S)-2,6-diaminopimelate = meso-2,6-diaminopimelate [RHEA:15393]

Not placed at a step:
Other members. Genes: DFR29_101149 (A0A4R6ZA24)
